Ethanolamine degradation in Nitrincola iocasae

Class: Amine and polyamine degradation. Proteins placed by automatic annotation (unreviewed entries).

Member: ethanolamine ammonia-lyase (EC 4.3.1.7). Genes: eutB (F5I99_08125, A0A5J6LCY9), eutC (F5I99_08120, A0A5J6LDS4)
  ethanolamine = acetaldehyde + NH4(+) [RHEA:15313]
